# Fructose and mannose metabolism - Algoriphagus halophytocola
KEGG pathway ahao00051
Organism: Algoriphagus halophytocola (Prokaryotes > Bacteria > Bacteroidota > Algoriphagus)
Derived from the reference map by orthology, which does not show that the pathway is active here.
Only part of this genome's gene assignments is listed here.
Class: Metabolism > Carbohydrate metabolism

Reactions
  D-Mannose 6-phosphate <=> D-Mannose 1-phosphate (R01818, EC 5.4.2.8). Catalysed by phosphomannomutase: glmM (OM944_15140).
  GDP-mannose => GDP-4-dehydro-6-deoxy-D-mannose. GDP-mannose <=> GDP-4-dehydro-6-deoxy-D-mannose + H2O (R00888, EC 4.2.1.47). Catalysed by GDPmannose 4,6-dehydratase: gmd (OM944_05160).
  D-Fructose 6-phosphate => D-Fructose 1,6-bisphosphate. ATP + D-Fructose 6-phosphate <=> ADP + D-Fructose 1,6-bisphosphate (R00756, EC 2.7.1.11). Catalysed by 6-phosphofructokinase 1: pfkA (OM944_01850), pfkA (OM944_05780).
  D-Fructose 1,6-bisphosphate => D-Fructose 6-phosphate. D-Fructose 1,6-bisphosphate + H2O <=> D-Fructose 6-phosphate + Orthophosphate (R00762, EC 3.1.3.11). Catalysed by fructose-1,6-bisphosphatase I: fbp (OM944_09820).
  D-Fructose 1,6-bisphosphate <=> D-Glyceraldehyde 3-phosphate. D-Fructose 1,6-bisphosphate <=> Glycerone phosphate + D-Glyceraldehyde 3-phosphate (R01068, EC 4.1.2.13). Catalysed by fructose-bisphosphate aldolase, class II: fbaA (OM944_01845).
  D-Glyceraldehyde 3-phosphate <=> Glycerone phosphate (R01015, EC 5.3.1.1). Catalysed by triosephosphate isomerase (TIM): tpiA (OM944_11240).
  D-Fructose 1-phosphate <=> Glycerone phosphate + D-Glyceraldehyde (R02568, EC 4.1.2.13). Catalysed by fructose-bisphosphate aldolase, class II: fbaA.
  alpha-D-Glucose <=> D-Fructose (R00878, EC 5.3.1.5). Catalysed by xylose isomerase: xylA (OM944_04865).
  D-Allose 6-phosphate <=> D-Allulose 6-phosphate (R09030, EC 5.3.1.6). Catalysed by ribose 5-phosphate isomerase B: rpiB (OM944_13605).
